Organism: Mycolicibacterium fluoranthenivorans. Proteins placed by automatic annotation (unreviewed entries).

Member: 3-carboxyethylcatechol 2,3-dioxygenase (EC 1.13.11.16). Genes: mhpB (FHU31_003781, A0A7X5ZE52)
  (2E)-3-(2,3-dihydroxyphenyl)prop-2-enoate + O2 = (2Z,4E,7E)-2-hydroxy-6-oxonona-2,4,7-trienedioate + H(+) [RHEA:25054]
  3-(2,3-dihydroxyphenyl)propanoate + O2 = (2Z,4E)-2-hydroxy-6-oxonona-2,4-dienedioate + H(+) [RHEA:23840]

Pathway: 3-phenylpropanoate degradation (aromatic compound metabolism) in Mycolicibacterium fluoranthenivorans.
